# Evolutionarily conserved signaling intermediate in Toll pathway (Evolutionarily conserved signaling intermediate in Toll pathway, mitochondrial, Ecsit, UniProt Q91V53)

Organism: Mus musculus

## Regulation
TNF receptor-associated factor 6 activates (+) Evolutionarily conserved signaling intermediate in Toll pathway
Evolutionarily conserved signaling intermediate in Toll pathway activates (+) Mitogen-activated protein kinase kinase kinase 1

## Function
Adapter protein of the Toll-like and IL-1 receptor signaling pathway that is involved in the activation of NF-kappa-B via MAP3K1. Promotes proteolytic activation of MAP3K1. Involved in the BMP signaling pathway. Required for normal embryonic development.